Dopamine biosynthesis in Haplochromis burtoni

Class: Catecholamine biosynthesis. Proteins placed by automatic annotation (unreviewed entries).

Sub-pathway: dopamine from L-tyrosine
Step 1 of 2: tyrosine 3-monooxygenase (EC 1.14.16.2). Genes: ENSHBUG00000023346.1 (A0A3Q2WGV9)
  (6R)-L-erythro-5,6,7,8-tetrahydrobiopterin + L-tyrosine + O2 = (4aS,6R)-4a-hydroxy-L-erythro-5,6,7,8-tetrahydrobiopterin + L-dopa [RHEA:18201]
